Organism: Myroides marinus. Proteins placed by automatic annotation (unreviewed entries).

Member: N-acetylmuramic acid 6-phosphate etherase (EC 4.2.1.126). Genes: murQ (AV926_07520, A0A165RGZ8)
  N-acetyl-D-muramate 6-phosphate + H2O = N-acetyl-D-glucosamine 6-phosphate + (R)-lactate [RHEA:26410]

Pathway: N-acetylmuramate degradation (amino-sugar metabolism) in Myroides marinus.
